# Klebsiella pneumoniae CCUG 70747

Carbohydrate-active enzymes of this genome, by CAZy family (locus or protein name [GenBank protein]).
Taxonomy ID: 573
Lineage: cellular organisms; Bacteria; Pseudomonadati; Pseudomonadota; Gammaproteobacteria; Enterobacterales; Enterobacteriaceae; Klebsiella; complex; Klebsiella pneumoniae
Glycoside Hydrolases (GH) in 66 proteins; GlycosylTransferases (GT) in 40 proteins; Polysaccharide Lyases (PL) in 1 proteins; Carbohydrate Esterases (CE) in 5 proteins; Carbohydrate-Binding Modules (CBM) in 13 proteins

GH1
  CLH68_10700 [AWR63470.1]
  CLH68_06640 [AWR62726.1]
  CLH68_09415 [AWR63227.1]
  CLH68_07920 [AWR62962.1]
  CLH68_02295 [AWR61919.1]
  CLH68_23205 [AWR65732.1]
  CLH68_10285 [AWR63394.1]
GH2
  CLH68_04210 (LacZ) [AWR62273.1]
  CLH68_27255 (LacZ) [AWR66642.1]
GH3
  CLH68_24835 [AWR66026.1]
  CLH68_06600 [AWR62718.1]
GH4
  CLH68_05435 [AWR62500.1]
  CLH68_14445 [AWR64165.1]
  CLH68_17010 [AWR64619.1]
  CLH68_05800 [AWR62569.1]
  CLH68_14845 [AWR64237.1]
  CLH68_03775 [AWR62192.1]
  CLH68_17730 [AWR66389.1]
GH5+CBM35
  CLH68_09420 [AWR63228.1]
GH8
  CLH68_13715 [AWR64032.1]
  CLH68_13755 [AWR64039.1]
GH13
  CLH68_02960 [AWR62045.1]
  CLH68_25970 [AWR66230.1]
  CLH68_14020 [AWR64085.1]
  CLH68_17740 (TreC) [AWR64753.1]
GH18
  CLH68_06010 [AWR62610.1]
GH19
  CLH68_07985 [AWR62975.1]
GH23
  CLH68_00550 [AWR61600.1]
  CLH68_24230 [AWR65919.1]
  CLH68_18625 [AWR66401.1]
  CLH68_08495 [AWR63071.1]
  CLH68_10980 [AWR63524.1]
  CLH68_16685 [AWR64558.1]
GH23+CBM50+CBM50
  CLH68_19890 [AWR65136.1]
GH24
  CLH68_24265 [AWR65925.1]
  CLH68_25310 [AWR66111.1]
GH31
  CLH68_23235 [AWR65738.1]
  CLH68_14455 [AWR64167.1]
GH32
  CLH68_21335 [AWR65401.1]
  CLH68_10345 [AWR66339.1]
GH33
  CLH68_04095 [AWR62252.1]
GH36
  CLH68_15405 [AWR64338.1]
GH37
  CLH68_00560 (TreA) [AWR61602.1]
  CLH68_13650 (TreF) [AWR64019.1]
GH42
  CLH68_20890 [AWR65318.1]
  CLH68_17545 [AWR64715.1]
GH43
  CLH68_19300 [AWR65034.1]
GH43+CBM91
  CLH68_11100 [AWR63543.1]
GH53
  CLH68_20885 [AWR65317.1]
GH77
  CLH68_13220 [AWR63936.1]
GH78
  CLH68_02680 [AWR61994.1]
GH102
  CLH68_09920 [AWR63324.1]
GH103
  CLH68_09240 [AWR63194.1]
GH104
  CLH68_11495 [AWR63620.1]
GH105
  CLH68_00090 [AWR61518.1]
GH186
  CLH68_24620 (MdoG) [AWR65986.1]
  CLH68_02385 (MdoD) [AWR61937.1]
GHnc
  CLH68_14010 [AWR64083.1]
  CLH68_27310 [AWR66666.1]
  CLH68_25760 [AWR66193.1]
  CLH68_24790 [AWR66467.1]
GT2
  CLH68_06290 [AWR62664.1]
  CLH68_13725 (BcsA) [AWR64033.1]
  CLH68_13775 (BcsA) [AWR64043.1]
  CLH68_14225 [AWR64124.1]
  CLH68_17060 (PgaC) [AWR64628.1]
  CLH68_24625 [AWR65987.1]
  CLH68_14215 [AWR64122.1]
  CLH68_14150 [AWR64111.1]
  CLH68_13535 [AWR63997.1]
GT4
  CLH68_06205 [AWR62648.1]
  CLH68_14210 [AWR64121.1]
  CLH68_14205 [AWR64120.1]
  CLH68_06210 [AWR62649.1]
GT4+GT4
  CLH68_06215 [AWR62650.1]
GT5
  CLH68_13275 [AWR63947.1]
GT9
  CLH68_14175 [AWR64116.1]
  CLH68_25445 [AWR66135.1]
  CLH68_14170 [AWR64115.1]
  CLH68_14200 (RfaQ) [AWR64119.1]
  CLH68_14190 (fragment) [AWR66365.1]
GT19
  CLH68_19735 [AWR65115.1]
GT20
  CLH68_00075 [AWR61515.1]
GT26
  CLH68_15890 [AWR64424.1]
  CLH68_06285 [AWR62663.1]
GT28
  CLH68_19200 (MurG) [AWR65014.1]
GT30
  CLH68_14220 [AWR64123.1]
GT35
  CLH68_13225 [AWR63937.1]
  CLH68_13270 [AWR63946.1]
GT51
  CLH68_08325 [AWR63039.1]
  CLH68_13125 [AWR63918.1]
  CLH68_19570 (MrcB) [AWR65083.1]
  CLH68_12360 [AWR63780.1]
GT56
  CLH68_15880 [AWR64422.1]
GT73
  CLH68_14180 [AWR64117.1]
GT83
  CLH68_13520 [AWR63994.1]
GT119
  CLH68_19195 [AWR65013.1]
  CLH68_22235 [AWR65566.1]
GT120
  CLH68_15885 [AWR64423.1]
GT121
  CLH68_14185 [AWR66364.1]
GTnc
  CLH68_06275 [AWR62661.1]
PL22
  CLH68_10370 [AWR63410.1]
CE4
  CLH68_03220 [AWR62094.1]
CE4+GH153
  CLH68_17065 (PgaB) [AWR66385.1]
CE8
  CLH68_22885 [AWR65671.1]
CE9
  CLH68_22405 [AWR65590.1]
CE11
  CLH68_19230 (LpxC) [AWR65020.1]
CBM34+GH13
  CLH68_20440 [AWR65233.1]
CBM41+CBM48+GH13
  CLH68_19550 [AWR65080.1]
CBM48+GH13
  CLH68_13285 [AWR63949.1]
  CLH68_13290 [AWR63950.1]
CBM50
  CLH68_10630 [AWR63457.1]
  CLH68_00740 [AWR61637.1]
  CLH68_00180 [AWR61536.1]
  CLH68_09600 [AWR63263.1]
  CLH68_03575 [AWR62156.1]